ecModel_batch (Yeast-Species-GEMs, ec_Tetrapisispora_blattae_GEM): Pantothenate and CoA biosynthesis
Organism: Henningerozyma blattae
33 reactions and 18 genes.

- 2-dehydropantoate + H+ + NADPH -> (R)-pantoate + NADP(+) in the cytoplasm. 2-dehydropantoate 2-reductase (EC 1.1.1.169), encoded by PAN5.
- (R)-pantoate + ATP + beta-alanine -> (R)-pantothenate + AMP + diphosphate + H+ in the cytoplasm. pantothenate synthase (EC 6.3.2.1), encoded by PAN6.
- (R)-pantothenate + ATP -> (R)-4'-phosphopantothenic acid + ADP + H+ in the cytoplasm. pantothenate kinase (EC 2.7.1.33), encoded by CAB1.
- (R)-4'-phosphopantothenic acid + CTP + L-cysteine -> CMP + diphosphate + H+ + N-[(R)-4-phosphonopantothenoyl]-L-cysteine in the cytoplasm. phosphopantothenate-cysteine ligase (EC 6.3.2.5), encoded by CAB2.
- H+ + N-[(R)-4-phosphonopantothenoyl]-L-cysteine -> carbon dioxide + pantetheine 4'-phosphate in the cytoplasm. phosphopantothenoylcysteine decarboxylase (EC 4.1.1.36), encoded by (CAB3 and SIS2 and VHS3) or (CAB3 and SIS2) or (CAB3 and VHS3) or CAB3.
- ATP + H+ + pantetheine 4'-phosphate -> 3'-dephospho-CoA + diphosphate in the cytoplasm. pantetheine-phosphate adenylyltransferase (EC 2.7.7.3), encoded by CAB4.
- (2S)-2-isopropyl-3-oxosuccinate + H+ -> 4-methyl-2-oxopentanoate + carbon dioxide in the cytoplasm. 2-oxo-4-methyl-3-carboxypentanoate decarboxylation (EC 2.6.1.42), encoded by BAT2.
- 4-methyl-2-oxopentanoate + L-glutamate -> 2-oxoglutarate + L-leucine in the cytoplasm. leucine transaminase (reversible) (EC 2.6.1.42), encoded by BAT2.
- 2-oxoglutarate + L-isoleucine -> (S)-3-methyl-2-oxopentanoate + L-glutamate in the cytoplasm. isoleucine transaminase (EC 2.6.1.42), encoded by BAT2.
- (S)-3-methyl-2-oxopentanoate + L-glutamate -> 2-oxoglutarate + L-isoleucine in the cytoplasm. isoleucine transaminase (reversible) (EC 2.6.1.42), encoded by BAT2.
- 2-oxoglutarate + L-leucine -> 4-methyl-2-oxopentanoate + L-glutamate in the cytoplasm. leucine transaminase (EC 2.6.1.42), encoded by BAT2.
- 3-methyl-2-oxobutanoate + L-glutamate -> 2-oxoglutarate + L-valine in the cytoplasm. valine transaminase (reversible) (EC 2.6.1.42), encoded by BAT2.
- 2-oxoglutarate + L-valine -> 3-methyl-2-oxobutanoate + L-glutamate in the cytoplasm. valine transaminase (EC 2.6.1.42), encoded by BAT2.
- 3'-dephospho-CoA + ATP -> ADP + coenzyme A + H+ in the mitochondrion. dephospho-CoA kinase (EC 2.7.1.24), encoded by CAB5.
- ATP + H+ + L-2-aminoadipate + NADPH -> AMP + diphosphate + L-allysine + NADP(+) in the cytoplasm. L-aminoadipate-semialdehyde dehydrogenase (NADPH) (EC 1.2.1.31, 1.2.1.95, 2.7.8.7), encoded by LYS2 and LYS5.
- 2-oxobutanoate + H+ + pyruvate -> pmet_r_0016 in the mitochondrion. 2-aceto-2-hydroxybutanoate synthase (arm), encoded by (ILV6 and ILV2) or ILV2.
- pmet_r_0016 [mitochondrion] + 1.7253e-05 prot_I2H3M6 [cytoplasm] + 1.7253e-05 prot_I2H8U8 [cytoplasm] -> (S)-2-acetyl-2-hydroxybutanoate [mitochondrion] + carbon dioxide [mitochondrion]. 2-aceto-2-hydroxybutanoate synthase (No1), encoded by ILV6 and ILV2.
- (S)-2-acetyl-2-hydroxybutanoate [mitochondrion] + H+ [mitochondrion] + NADPH [mitochondrion] + 0.00039683 prot_I2GWX5 [cytoplasm] -> (2R,3R)-2,3-dihydroxy-3-methylpentanoate [mitochondrion] + NADP(+) [mitochondrion]. ketol-acid reductoisomerase (2-aceto-2-hydroxybutanoate) (No1), encoded by ILV5.
- (2R,3R)-2,3-dihydroxy-3-methylpentanoate -> (S)-3-methyl-2-oxopentanoate + H2O in the mitochondrion. dihydroxy-acid dehydratase (2,3-dihydroxy-3-methylpentanoate) (EC 4.2.1.9), encoded by ILV3.
- (S)-3-methyl-2-oxopentanoate [mitochondrion] + L-glutamate [mitochondrion] + 2.584e-07 prot_I2H598 [cytoplasm] -> 2-oxoglutarate [mitochondrion] + L-isoleucine [mitochondrion]. isoleucine transaminase (reversible) (No1), encoded by BAT1.
- 2-oxoglutarate [mitochondrion] + L-isoleucine [mitochondrion] + 2.584e-07 prot_I2H598 [cytoplasm] -> (S)-3-methyl-2-oxopentanoate [mitochondrion] + L-glutamate [mitochondrion]. isoleucine transaminase (No1), encoded by BAT1.
- 4-methyl-2-oxopentanoate [mitochondrion] + L-glutamate [mitochondrion] + 2.584e-07 prot_I2H598 [cytoplasm] -> 2-oxoglutarate [mitochondrion] + L-leucine [mitochondrion]. leucine transaminase (reversible) (No1), encoded by BAT1.
- 2-oxoglutarate [mitochondrion] + L-leucine [mitochondrion] + 3.0933e-07 prot_I2H598 [cytoplasm] -> 4-methyl-2-oxopentanoate [mitochondrion] + L-glutamate [mitochondrion]. leucine transaminase (No1), encoded by BAT1.
- 3-methyl-2-oxobutanoate [mitochondrion] + L-glutamate [mitochondrion] + 2.584e-07 prot_I2H598 [cytoplasm] -> 2-oxoglutarate [mitochondrion] + L-valine [mitochondrion]. valine transaminase, mitochondiral (reversible) (No1), encoded by BAT1.
- 2-oxoglutarate [mitochondrion] + L-valine [mitochondrion] + 2.2474e-07 prot_I2H598 [cytoplasm] -> 3-methyl-2-oxobutanoate [mitochondrion] + L-glutamate [mitochondrion]. valine transaminase, mitochondiral (No1), encoded by BAT1.
- 3-methyl-2-oxobutanoate [mitochondrion] + 5,10-methylenetetrahydrofolate [mitochondrion] + H2O [mitochondrion] + 0.004902 prot_I2GYS6 [cytoplasm] -> 2-dehydropantoate [mitochondrion] + THF [mitochondrion]. 3-methyl-2-oxobutanoate hydroxymethyltransferase (No1), encoded by ECM31.
- pmet_r_0016 [mitochondrion] + 1.7253e-05 prot_I2H8U8 [cytoplasm] -> (S)-2-acetyl-2-hydroxybutanoate [mitochondrion] + carbon dioxide [mitochondrion]. 2-aceto-2-hydroxybutanoate synthase (No2), encoded by ILV2.
- (2S)-2-isopropyl-3-oxosuccinate [mitochondrion] + H+ [mitochondrion] + 2.2474e-07 prot_I2H598 [cytoplasm] -> 4-methyl-2-oxopentanoate [mitochondrion] + carbon dioxide [mitochondrion]. 2-oxo-4-methyl-3-carboxypentanoate decarboxylation (No1), encoded by BAT1.
- H+ + 2 pyruvate -> pmet_r_0097 in the mitochondrion. acetolactate synthase (arm), encoded by (ILV6 and ILV2) or ILV2.
- 3.4507e-05 prot_I2H3M6 [cytoplasm] + 3.4507e-05 prot_I2H8U8 [cytoplasm] + pmet_r_0097 [mitochondrion] -> 2-acetyllactic acid [mitochondrion] + carbon dioxide [mitochondrion]. acetolactate synthase (No1), encoded by ILV6 and ILV2.
- 2-acetyllactic acid [mitochondrion] + H+ [mitochondrion] + NADPH [mitochondrion] + 0.00039683 prot_I2GWX5 [cytoplasm] -> (R)-2,3-dihydroxy-3-methylbutanoate [mitochondrion] + NADP(+) [mitochondrion]. acetohydroxy acid isomeroreductase (No1), encoded by ILV5.
- (R)-2,3-dihydroxy-3-methylbutanoate -> 3-methyl-2-oxobutanoate + H2O in the mitochondrion. dihydroxy-acid dehydratase (2,3-dihydroxy-3-methylbutanoate) (EC 4.2.1.9), encoded by ILV3.
- 3.4507e-05 prot_I2H8U8 [cytoplasm] + pmet_r_0097 [mitochondrion] -> 2-acetyllactic acid [mitochondrion] + carbon dioxide [mitochondrion]. acetolactate synthase (No2), encoded by ILV2.